Prostaglandin biosynthesis in Spizella passerina

Class: Lipid metabolism. Proteins placed by automatic annotation (unreviewed entries).

Member: prostaglandin-E synthase (EC 5.3.99.3). Genes: Ptges2 (SPIPAS_R05147, A0A852JRV1)
  prostaglandin H2 = prostaglandin E2 [RHEA:12893]
  prostaglandin H2 = (12S)-hydroxy-(5Z,8E,10E)-heptadecatrienoate + malonaldehyde [RHEA:48644]
